Pathway: Butanoate metabolism - Chryseobacterium salivictor
KEGG pathway csal00650
Organism: Chryseobacterium salivictor (Prokaryotes > Bacteria > Bacteroidota > Chryseobacterium)
The steps and any description are KEGG's general ones. This genome's genes are matched to them by orthology.
Only part of this genome's gene assignments is listed here.
Class: Metabolism > Carbohydrate metabolism

Reactions:
Acetyl-CoA <=> Acetoacetyl-CoA. 2 Acetyl-CoA <=> CoA + Acetoacetyl-CoA (R00238, EC 2.3.1.9). Catalysed by acetyl-CoA C-acetyltransferase: phaA (NBC122_02241).
(S)-3-Hydroxy-3-methylglutaryl-CoA => Acetoacetate + Acetyl-CoA. (S)-3-Hydroxy-3-methylglutaryl-CoA <=> Acetyl-CoA + Acetoacetate (R01360, EC 4.1.3.4). Catalysed by hydroxymethylglutaryl-CoA lyase: yngG (NBC122_00774).
Succinate semialdehyde => Succinate. Succinate semialdehyde + NAD+ + H2O <=> Succinate + NADH + H+ (R00713, EC 1.2.1.16). Catalysed by succinate-semialdehyde dehydrogenase / glutarate-semialdehyde dehydrogenase: sad (NBC122_01435).
Succinate semialdehyde => Succinate. Succinate semialdehyde + NADP+ + H2O <=> Succinate + NADPH + H+ (R00714, EC 1.2.1.16, 1.2.1.79). Catalysed by succinate-semialdehyde dehydrogenase / glutarate-semialdehyde dehydrogenase: sad.
Acetoacetate <=> Acetoacetyl-CoA. Succinyl-CoA + Acetoacetate <=> Succinate + Acetoacetyl-CoA (R00410, EC 2.8.3.5). Catalysed by 3-oxoacid CoA-transferase: scoB_1 (NBC122_01824); 3-oxoacid CoA-transferase subunit A: scoA (NBC122_02594); 3-oxoacid CoA-transferase subunit B: scoB_2 (NBC122_02590).
Propan-2-ol <=> Acetone. Propan-2-ol + NAD+ <=> Acetone + NADH + H+ (R10703, EC 1.1.1.-). Catalysed by alcohol dehydrogenase: adh (NBC122_00141).
Succinate <=> Fumarate. Quinone + Succinate <=> Hydroquinone + Fumarate (R02164, EC 1.3.5.1). Catalysed by succinate dehydrogenase flavoprotein subunit: frdA (NBC122_01243); succinate dehydrogenase iron-sulfur subunit: frdB (NBC122_01244).
Crotonoyl-CoA <=> (S)-3-Hydroxybutanoyl-CoA. (S)-3-Hydroxybutanoyl-CoA <=> Crotonoyl-CoA + H2O (R03026, EC 4.2.1.150). Catalysed by short-chain-enoyl-CoA hydratase: crt (NBC122_00713).
(S)-3-Hydroxybutanoyl-CoA <=> Acetoacetyl-CoA. (S)-3-Hydroxybutanoyl-CoA + NAD+ <=> Acetoacetyl-CoA + NADH + H+ (R01975, EC 1.1.1.35). Catalysed by 3-hydroxyacyl-CoA dehydrogenase: fadN (NBC122_02220).
(S)-3-Hydroxybutanoyl-CoA <=> Acetoacetyl-CoA. (S)-3-Hydroxybutanoyl-CoA + NADP+ <=> Acetoacetyl-CoA + NADPH + H+ (R01976, EC 1.1.1.157). Catalysed by 3-hydroxybutyryl-CoA dehydrogenase: paaH (NBC122_01286), hbd (NBC122_02178).
